# Protein modification > glycosylation > O-linked glycosylation

Organism: Micromonas commoda
Source: MapMan bin assignment (PLAZA 5.0)

Protein modification > glycosylation > O-linked glycosylation > hydroxyproline O-linked glycosylation (9):
MCO16G340, MCO15G242, MCO11G608, MCO09G371, MCO05G056, MCO09G484, MCO06G136, MCO14G429, MCO04G331

Protein modification > glycosylation > O-linked glycosylation > serine/threonine O-linked glycosylation (1):
MCO11G381

Identifier: 18.1.2
Parent bin: Protein modification > glycosylation
Child terms with annotated genes: Protein modification > glycosylation > O-linked glycosylation > hydroxyproline O-linked glycosylation (9); Protein modification > glycosylation > O-linked glycosylation > serine/threonine O-linked glycosylation (1)
